Organism: Sorghum bicolor
Source: SorghumBicolorCyc table of 20230103 (computationally predicted pathway/genome database)

Steps:
1. ammonium + L-glutamate + ATP => H+ + L-glutamine + ADP + phosphate (EC 6.3.1.2)
   enzyme: glutamine synthetase, encoded by Sobic.004G247000, Sobic.001G231000, Sobic.001G116400, Sobic.001G451500, Sobic.006G249400

Genes (5): Sobic.004G247000, Sobic.001G231000, Sobic.001G116400, Sobic.001G451500, Sobic.006G249400

This is the pathway L-glutamine biosynthesis I

Identifier: GLNSYN-PWY
Synonyms: L-glutamine - L-glutamate pathway
Pathway class: Ammonia Assimilation; L-glutamine Biosynthesis
Part of: ammonia assimilation cycle I
Linked pathways: L-glutamate -> L-glutamate Biosynthesis
Evidence in the reference record: experimental

Summary (from the reference record of this pathway):
In addition to be a building block for protein synthesis, glutamine, along with glutamate, asparagine, and aspartate are used to transport nitrogen through out the plant, and they represent 70% total free amino acids in Arabidopsis. Nitrogen is first assimilated from the soil into glutamine and glutamate via glutamine synthetase and glutamate synthase, and later into aspartate and asparagine via aspartate aminotransferase and asparagine synthetase. Plants have two types of glutamine synthetase isoenzymes: one located in the cytosol (GS1) and the other in the chloroplast (GS2). The Arabidopsis GS1 is encoded by a small family of five genes, whereas GS2 is encoded by a single gene. GS1 is the major form of glutamine synthetase detected in the root. In leaves, both GS1 and GS2 are abundant. GS1 is induced by sucrose. GS2 is induced by light (indeed phytochrome) and sucrose. The sucrose-inductions of GS1 and GS2 are at both mRNA and enzyme activity levels. In contrast, amino acids (aspartate, asparagine, glutamate and glutamine) were shown to have an antagonistic effect on the sucrose-induction of GS1 and GS2. Thus, the metabolic regulation of GS1 and GS2 in plant is controlled by the relative ratio of carbon versus nitrogen[PMID 10482686].
